Organism: Capsicum annuum
Source: MapMan bin assignment (PLAZA 5.0)

Genes assigned to this bin (1):
- CAN.G625.1

MapMan bin: Cytoskeleton organisation > actin and tubulin folding > CCT chaperonin folding complex > subunit zeta (CCT6)
Identifier: 20.3.1.6
Parent bin: Cytoskeleton organisation > actin and tubulin folding > CCT chaperonin folding complex
